Organism: Microbacterium azadirachtae. Proteins placed by automatic annotation (unreviewed entries).

Sub-pathway: L-isoleucine from 2-oxobutanoate
Step 1 of 4: acetolactate synthase (EC 2.2.1.6). Genes: ilvB1 (RL72_03189, A0A0F0KF45), ilvH (RL72_03190, A0A0F0KFA0), ilvB1 (RS86_03694, A0A0F0LC31), ilvH (RS86_03693, A0A0F0LGU2)
  2 pyruvate + H(+) = (2S)-2-acetolactate + CO2 [RHEA:25249]
Step 2 of 4: ketol-acid reductoisomerase (NADP(+)) (EC 1.1.1.86); ketol-acid reductoisomerase [NAD(P)(+)] (EC 1.1.1.383). Genes: ilvC (RL72_03191, A0A0F0KGI1), ilvC (RS86_03692, A0A0F0LEQ1)
  (2R)-2,3-dihydroxy-3-methylbutanoate + NADP(+) = (2S)-2-acetolactate + NADPH + H(+) [RHEA:22068]
  (2R,3R)-2,3-dihydroxy-3-methylpentanoate + NADP(+) = (S)-2-ethyl-2-hydroxy-3-oxobutanoate + NADPH + H(+) [RHEA:13493]
Step 3 of 4: dihydroxy-acid dehydratase (EC 4.2.1.9). Genes: ilvD (RL72_00515, A0A0F0L2I3), ilvD (RS86_03537, A0A0F0LFF0)
  (2R,3R)-2,3-dihydroxy-3-methylpentanoate = (S)-3-methyl-2-oxopentanoate + H2O [RHEA:27694]
  (2R)-2,3-dihydroxy-3-methylbutanoate = 3-methyl-2-oxobutanoate + H2O [RHEA:24809]
Step 4 of 4: branched-chain-amino-acid transaminase (EC 2.6.1.42). Genes: ilvE (RL72_03218, A0A0F0KJW6), ilvE (RS86_03665, A0A0F0LC63)
  L-leucine + 2-oxoglutarate = 4-methyl-2-oxopentanoate + L-glutamate [RHEA:18321]
  L-isoleucine + 2-oxoglutarate = (S)-3-methyl-2-oxopentanoate + L-glutamate [RHEA:24801]
  L-valine + 2-oxoglutarate = 3-methyl-2-oxobutanoate + L-glutamate [RHEA:24813]

Not placed at a step:
Other members. Genes: tdcB (RL72_02539, A0A0F0KL39), tdcB (RS86_02089, A0A0F0LKV2)

Pathway: L-isoleucine biosynthesis (amino-acid biosynthesis) in Microbacterium azadirachtae.
